402040 targets
Selaginella moellendorffii, PlantRegMap

Method: promoter scan with the factor's binding motif, no further support

Genes with the motif in their promoter (1086):
100351, 100460, 100874, 101142, 101205, 101474, 102410, 102495, 103322, 103517, 104343, 104789, 104974, 106265, 106329, 107328, 107439, 107503, 107588, 107777, 107803, 108163, 109276, 109750, 109775,
109782, 109836, 110007, 110105, 110114, 110333, 110347, 110508, 110515, 110648, 110745, 111409, 111960, 112295, 112852, 113732, 113792, 114010, 114112, 114405, 115356, 115472, 115492, 115557, 115659,
115864, 116278, 11675, 116951, 117026, 117190, 117311, 117460, 118025, 118813, 118815, 119068, 119202, 119899, 120018, 120178, 121516, 121880, 12227, 122499, 123078, 123928, 125424, 125443, 126371,
126668, 126695, 126946, 127311, 129003, 130247, 130273, 131706, 131775, 13237, 132593, 132724, 133452, 134581, 137481, 137631, 137689, 137755, 138697, 138766, 138941, 139346, 139448, 139450, 139558,
140333, 141010, 141243, 141704, 141785, 142026, 142584, 143104, 14326, 143336, 144134, 144158, 144593, 144964, 145221, 145368, 145395, 145414, 145680, 145748, 145922, 146738, 146969, 147893, 149095,
149357, 149750, 150344, 151128, 152567, 152770, 152799, 152997, 153020, 153241, 154356, 154794, 155397, 156096, 156908, 156990, 158115, 160458, 163532, 163805, 164004, 164132, 164683, 164732, 164824,
165030, 165091, 165329, 165360, 165523, 165673, 165698, 16609, 166326, 166437, 166593, 166966, 167316, 167346, 167511, 167539, 167572, 167777, 169694, 169709, 169833, 170180, 170181, 170305, 171380,
172051, 172575, 172782, 173042, 173103, 173134, 173342, 174566, 17548, 175973, 176397, 177104, 177466, 177513, 177641, 177964, 178693, 17953, 17971, 17991, 180340, 180354, 180944, 181271, 183439,
185294, 185753, 185762, 185779, 20205, 227321, 227655, 228015, 228144, 228159, 228916, 229055, 229401, 229997, 230014, 230134, 230142, 230143, 230239, 230271, 230713, 230742, 231162, 231973, 232047,
232132, 232150, 233315, 233392, 233518, 233534, 233613, 233669, 233681, 23403, 234271, 234778, 235392, 235888, 236221, 236581, 266643, 266739, 266749, 266832, 266995, 267315, 26754, 267587, 267596,
267636, 267976, 268420, 268500, 26871, 26900, 270176, 270269, 270395, 270443, 270706, 270732, 270839, 270916, 270937, 271071, 271239, 271275, 271333, 271365, 271415, 271535, 271835, 271954, 27874,
31646, 3309, 33143, 33215, 33326, 34491, 35487, 35818, 35907, 37666, 37774, 39166, 39173, 39369, 402332, 402352, 402397, 402398, 402470, 402485, 402495, 402649, 402777, 402810, 402877,
402927, 402968, 402996, 403006, 403218, 403329, 403330, 403334, 403335, 403476, 403495, 403553, 403606, 403655, 403674, 403736, 403737, 403804, 403897, 403900, 403901, 403930, 403931, 403971, 404072,
404096, 404104, 404126, 404176, 404205, 404255, 404282, 404285, 404301, 404338, 404439, 404454, 404455, 404514, 404554, 404572, 404596, 404615, 404643, 404644, 404685, 404708, 404732, 404784, 404785,
404786, 404832, 404901, 404907, 404910, 404967, 404968, 404991, 405008, 405022, 405343, 405344, 405484, 405503, 405518, 405568, 405593, 405611, 405623, 405665, 405815, 405988, 406098, 406309, 406310,
406496, 406603, 406619, 406622, 406708, 406741, 406752, 406755, 406758, 406795, 406833, 406865, 406969, 406990, 407019, 407101, 407120, 407124, 407186, 407213, 407241, 407283, 407302, 407304, 407336,
407386, 407529, 407542, 407595, 407648, 407722, 407772, 407774, 407780, 407781, 407782, 407841, 407883, 407915, 407923, 408, 408223, 408475, 408523, 408648, 408665, 408806, 409069, 409080, 409236,
409244, 409336, 409434, 409485, 409557, 409630, 409640, 409669, 409708, 409724, 409804, 409811, 409852, 409855, 409871, 409906, 409952, 410197, 410325, 410336, 410410, 410418, 410499, 410579, 410614,
410684, 410747, 410803, 410804, 410867, 410905, 410984, 411029, 411068, 411077, 411142, 411167, 411189, 411190, 411299, 411384, 411398, 411462, 411519, 411520, 411531, 411604, 411694, 411741, 411742,
411796, 412027, 412047, 412060, 412077, 412250, 412251, 412333, 412334, 412336, 412359, 412518, 412519, 412711, 412790, 412812, 412841, 412892, 412929, 413235, 413377, 413389, 413451, 413461, 413649,
413650, 413655, 413750, 413868, 413912, 414018, 414063, 414071, 414113, 414177, 414481, 414555, 414563, 414572, 41460, 414628, 415086, 415117, 415181, 415383, 415441, 415641, 415725, 415743, 415906,
415992, 416087, 416164, 416190, 416265, 416359, 416377, 416389, 416417, 416426, 416436, 416473, 416794, 416803, 416804, 416820, 416830, 416861, 416877, 416929, 416930, 416949, 416972, 417095, 417169,
417271, 417304, 417526, 417546, 417556, 417560, 417601, 417629, 417634, 417771, 417783, 417803, 417832, 417966, 417967, 417968, 418321, 418356, 418406, 418436, 418481, 418679, 418723, 418727, 418816,
418819, 418823, 418891, 418989, 419005, 419050, 419062, 419105, 419106, 419138, 419198, 419253, 419327, 419332, 419378, 419381, 419387, 419405, 419533, 419538, 419654, 419830, 420042, 420046, 420289,
420344, 420395, 42040, 420471, 420529, 420552, 420626, 420634, 420644, 420650, 420651, 420781, 420856, 420890, 420928, 420982, 420995, 421160, 421170, 421194, 421284, 421301, 421303, 421387, 421599,
421602, 421618, 421706, 421768, 421836, 421845, 422004, 422090, 422162, 422213, 422356, 422513, 422943, 423009, 423400, 423453, 42348, 423758, 423800, 424030, 424145, 424213, 424273, 424565, 424595,
424604, 424621, 424623, 424716, 424726, 424759, 424815, 424999, 425089, 425585, 425771, 425847, 425893, 425987, 425999, 426198, 426330, 426333, 426337, 426368, 426435, 426482, 426502, 426545, 426581,
426761, 426866, 427006, 427481, 427540, 427842, 427937, 428016, 428039, 428228, 428276, 428297, 428312, 428410, 428451, 428497, 428499, 428515, 428550, 428626, 428640, 428835, 428911, 429070, 429298,
429392, 429480, 429492, 429705, 429749, 429757, 429779, 429971, 429972, 429974, 429975, 429976, 429977, 429978, 429979, 429980, 429981, 429982, 429983, 429984, 429997, 430005, 430009, 430442, 430777,
431041, 431101, 431316, 431330, 431357, 431546, 431594, 431628, 431703, 431801, 431892, 431908, 432297, 432344, 432393, 432394, 432427, 432449, 432476, 432643, 437283, 437404, 437414, 437421, 437746,
437787, 437797, 437802, 437861, 437865, 438042, 438138, 438181, 438184, 438224, 438238, 438289, 438368, 438403, 438544, 438553, 438638, 438647, 438648, 438696, 438863, 438869, 438952, 438964, 439159,
439175, 439294, 439439, 439509, 439675, 439685, 440179, 440228, 440233, 440339, 440382, 440446, 440453, 440557, 440786, 440817, 440818, 440825, 440909, 440944, 441074, 441094, 441295, 441511, 441549,
441572, 441581, 441719, 441764, 441883, 441903, 441919, 441992, 44205, 442062, 442072, 442173, 442176, 442177, 442211, 442381, 442408, 442638, 442701, 442726, 442874, 442879, 442891, 443120, 443125,
443175, 443224, 443317, 443324, 443608, 443679, 443682, 444114, 444186, 444317, 444332, 444379, 444397, 444398, 444503, 444505, 444506, 444508, 444560, 444629, 444702, 444809, 444887, 444888, 444889,
445019, 445106, 445375, 445573, 446032, 446042, 446107, 446428, 446525, 446858, 447095, 44713, 447650, 447679, 4482, 448225, 448493, 448523, 448537, 448595, 448626, 448841, 448970, 449146, 449338,
45002, 45495, 46102, 48330, 48885, 49057, 5023, 509, 5172, 5251, 54256, 54556, 54760, 54787, 54790, 54857, 57110, 57446, 58287, 58587, 58751, 58974, 59082, 59146, 59259,
60423, 60484, 60593, 61513, 62260, 626, 64073, 64169, 65001, 65904, 66389, 66841, 66952, 6722, 67275, 68183, 68404, 68956, 69258, 69265, 69689, 70068, 71087, 71744, 71918,
71945, 72439, 73068, 73108, 73111, 73112, 73116, 73117, 73148, 73652, 73713, 73797, 73860, 74098, 74186, 74205, 74309, 74321, 74394, 7445, 74491, 74528, 74651, 74706, 74927,
74959, 75065, 75099, 75218, 75335, 75352, 75445, 75592, 75600, 75628, 75660, 75757, 76505, 76950, 76981, 77060, 77185, 77292, 77537, 77566, 77790, 77830, 77859, 77895, 78179,
78251, 78272, 78512, 78591, 78660, 78745, 78784, 79117, 79168, 79368, 79408, 79855, 79877, 79889, 79954, 80139, 80221, 80505, 80577, 80582, 80669, 81096, 81136, 81258, 81343,
81884, 81908, 81931, 82002, 82101, 82218, 82329, 82477, 8259, 83040, 83360, 83688, 83924, 84100, 84118, 84137, 84597, 84682, 84710, 84835, 85158, 85179, 85223, 85264, 85320,
86129, 86236, 86324, 86779, 87241, 87412, 88102, 88274, 88546, 88712, 88718, 88989, 89452, 89459, 89558, 89663, 89701, 89756, 89861, 89955, 90314, 90705, 90722, 91092, 91570,
91574, 92007, 92089, 92201, 92278, 9237, 92401, 92738, 93085, 93236, 93321, 93442, 93596, 93705, 93779, 93883, 93893, 94233, 94768, 94780, 94863, 95398, 96403, 97030, 97475,
97633, 97896, 98012, 98177, 98401, 98697, 99026, 99040, 99101, 99567, 99934
